Tricarboxylic acid cycle in Mannheimia varigena USDA-ARS-USMARC-1296

Class: Carbohydrate metabolism. Proteins placed by automatic annotation (unreviewed entries).

Sub-pathway: (S)-malate from fumarate
Step 1 of 1: fumarate hydratase (EC 4.2.1.2). Genes: fumC (X808_20570, W0QFC7)
  (S)-malate = fumarate + H2O [RHEA:12460]

Sub-pathway: isocitrate from oxaloacetate
Step 1 of 2: citrate synthase (unknown stereospecificity) (EC 2.3.3.16); citrate (Si)-synthase (EC 2.3.3.1). Genes: X808_10670 (W0QCL2)
  oxaloacetate + acetyl-CoA + H2O = citrate + CoA + H(+) [RHEA:16845]
Step 2 of 2: aconitate hydratase (EC 4.2.1.3); 2-methylisocitrate dehydratase (EC 4.2.1.99). Genes: X808_10650 (W0QED9)
  citrate = D-threo-isocitrate [RHEA:10336]
  (2S,3R)-3-hydroxybutane-1,2,3-tricarboxylate = 2-methyl-cis-aconitate + H2O [RHEA:17941]

Sub-pathway: succinate from succinyl-CoA (ligase route)
Step 1 of 1: succinate--CoA ligase (ADP-forming) (EC 6.2.1.5); succinate--CoA ligase (GDP-forming) (EC 6.2.1.4). Genes: sucC (X808_12030, W0QB32), sucD (X808_12040, W0QBS0)
  succinate + ATP + CoA = succinyl-CoA + ADP + phosphate [RHEA:17661]
  GTP + succinate + CoA = succinyl-CoA + GDP + phosphate [RHEA:22120]
